Pathway: Ascorbate and aldarate metabolism - Vibrio cyclitrophicus
KEGG pathway vcc00053
Organism: Vibrio cyclitrophicus (Prokaryotes > Bacteria > other Gammaproteobacteria > Vibrio)
Derived from the reference map by orthology, which does not show that the pathway is active here.
Class: Metabolism > Carbohydrate metabolism

[UDP-GlcA/GalA biosynthesis, UDP-Glc => UDP-GlcA => UDP-GalA (module M00999, complete in this genome)]
(1) UDP-glucose => UDP-glucuronate. UDP-glucose + H2O + 2 NAD+ <=> UDP-glucuronate + 2 NADH + 2 H+ (R00286, EC 1.1.1.22). Catalysed by UDPglucose 6-dehydrogenase: FAZ90_13995, FAZ90_14205.
(2) UDP-glucuronate <=> UDP-D-galacturonate (R01385, EC 5.1.3.6). Catalysed by UDP-glucuronate 4-epimerase: FAZ90_13990, FAZ90_14295.

[Further reactions]
  Ascorbate => L-Ascorbate 6-phosphate. Protein N(pi)-phospho-L-histidine + Ascorbate <=> Protein histidine + L-Ascorbate 6-phosphate (R07671, EC 2.7.1.194). Catalysed by ascorbate PTS system EIIA or EIIAB component: FAZ90_16420; ascorbate PTS system EIIB component: FAZ90_16410; ascorbate PTS system EIIC component: FAZ90_16415.

[Modules complete in this genome]
  UDP-GlcA/GalA biosynthesis, UDP-Glc => UDP-GlcA => UDP-GalA (M00999)
